Organism: Gonium pectorale. Proteins placed by automatic annotation (unreviewed entries).

Sub-pathway: UDP-alpha-D-glucuronate from UDP-alpha-D-glucose
Step 1 of 1: UDP-glucose 6-dehydrogenase (EC 1.1.1.22). Genes: GPECTOR_132g604 (A0A150FYA0), GPECTOR_13g806 (A0A150GNC0), GPECTOR_6g697 (A0A150GVA6)
  UDP-alpha-D-glucose + 2 NAD(+) + H2O = UDP-alpha-D-glucuronate + 2 NADH + 3 H(+) [RHEA:23596]

Pathway: UDP-alpha-D-glucuronate biosynthesis (nucleotide-sugar biosynthesis) in Gonium pectorale.
